Organism: Epicoccum nigrum. Proteins placed by automatic annotation (unreviewed entries).

Other members. Genes: B5807_09041 (A0A1Y2LSJ0)

Pathway: 7,8-dihydroneopterin triphosphate biosynthesis (cofactor biosynthesis) in Epicoccum nigrum.
